Organism: Pseudomonas brassicae. Proteins placed by automatic annotation (unreviewed entries).

Sub-pathway: L-glutamate and succinate from L-arginine
Step 2 of 5: N-succinylarginine dihydrolase (EC 3.5.3.23). Genes: astB (G3436_12765, A0A6B3NS88)
  N(2)-succinyl-L-arginine + 2 H2O + 2 H(+) = N(2)-succinyl-L-ornithine + 2 NH4(+) + CO2 [RHEA:19533]
Step 4 of 5: succinylglutamate-semialdehyde dehydrogenase (EC 1.2.1.71). Genes: astD (G3436_12760, A0A6B3NMF9)
  N-succinyl-L-glutamate 5-semialdehyde + NAD(+) + H2O = N-succinyl-L-glutamate + NADH + 2 H(+) [RHEA:10812]
Step 5 of 5: succinylglutamate desuccinylase (EC 3.5.1.96). Genes: astE (G3436_12775, A0A6B3NN12)
  N-succinyl-L-glutamate + H2O = L-glutamate + succinate [RHEA:15169]

Pathway: L-arginine degradation via AST pathway (amino-acid degradation) in Pseudomonas brassicae.
